Organism: Helianthus annuus
Source: MapMan bin assignment (PLAZA 5.0)

Genes assigned to this bin (1):
- HanXRQChr15g0468831

MapMan bin: Cell cycle organisation > DNA replication > maturation > ribonuclease H2 complex > subunit B
Identifier: 13.2.4.1.2
Parent bin: Cell cycle organisation > DNA replication > maturation > ribonuclease H2 complex
